Organism: Allofranklinella schreckenbergeri. Proteins placed by automatic annotation (unreviewed entries).

Sub-pathway: UMP from uracil
Step 1 of 1: uracil phosphoribosyltransferase (EC 2.4.2.9). Genes: upp (EBQ25_10000, A0A3M6Q425)
  UMP + diphosphate = 5-phospho-alpha-D-ribose 1-diphosphate + uracil [RHEA:13017]

Pathway: UMP biosynthesis via salvage pathway (pyrimidine metabolism) in Allofranklinella schreckenbergeri.
